Organism: Fulvivirga lutea S481, genome GCF_017068455.1 (Bacteroidota); 9 of 18 orthologous groups of one pathway present.

- GpsA, Glycerol-3-phosphate dehydrogenase (COG0240; EC 1.1.1.94): JR347_RS15480 (WP_205721492.1, 351 aa)
- Idi, Isopentenyldiphosphate isomerase (COG1443; EC 5.3.3.2): JR347_RS10500 (WP_205720558.1, 173 aa)
- Dxr, 1-deoxy-D-xylulose 5-phosphate reductoisomerase (COG0743; EC 1.1.1.267): JR347_RS17995 (WP_205721958.1, 386 aa)
- IspA, Geranylgeranyl pyrophosphate synthase (COG0142; EC 2.5.1.10): JR347_RS03010 (WP_205722575.1, 325 aa), JR347_RS09170 (WP_205723751.1, 324 aa)
- IspD, 2-C-methyl-D-erythritol 4-phosphate cytidylyltransferase (COG1211; EC 2.7.7.60): JR347_RS16675 (WP_205721716.1, 223 aa)
- IspE, 4-diphosphocytidyl-2-C-methyl-D-erythritol 2-phosphate synthase (COG1947; EC 2.7.1.148): JR347_RS09920 (WP_205720450.1, 251 aa)
- IspF, 2-C-methyl-D-erythritol 2,4-cyclodiphosphate synthase (COG0245; EC 4.6.1.12): JR347_RS02070 (WP_205722403.1, 158 aa)
- IspG, 4-hydroxy-3-methylbut-2-enyl diphosphate synthase IspG/GcpE (COG0821; EC 1.17.7.1;EC 1.17.7.3): JR347_RS16095 (WP_205721607.1, 664 aa)
- IspH, 4-Hydroxy-3-methylbut-2-enyl diphosphate reductase IspH (COG0761; EC 1.17.7.4): JR347_RS04030 (WP_205723838.1, 408 aa)
Not found in this genome: GlpA (COG0578), DAK1 (COG2376), GldA (COG0371), PksG (COG3425), HMG1 (COG1257), ERG12 (COG1577), ERG8 (COG3890), MVD1 (COG3407), LldD (COG1304)

Pathway or system: Isoprenoid biosynthesis.
